DTTP biosynthesis in Neolecta irregularis DAH-3

Class: Pyrimidine metabolism. Proteins placed by automatic annotation (unreviewed entries).

Member: thymidylate synthase (EC 2.1.1.45). Genes: NEOLI_004676 (A0A1U7LLH7)
  dUMP + (6R)-5,10-methylene-5,6,7,8-tetrahydrofolate = 7,8-dihydrofolate + dTMP [RHEA:12104]
